Multi-process regulation > RAM (Regulation of Ace2 and Morphogenesis) signalling > scaffold component (FRY)
Hordeum vulgare, MapMan bin assignment (PLAZA 5.0)

Identifier: 27.12.5
Parent bin: Multi-process regulation > RAM (Regulation of Ace2 and Morphogenesis) signalling

Genes assigned to this bin (1):
- Horvu_MOREX_6H01G606300
